One subsystem of EMBL GEMs Nocardia brasiliensis ATCC 700358 HUJEG 1, a genome-scale metabolic model of Nocardia brasiliensis ATCC 700358 HUJEG 1: 40 reactions and 47 genes.
The model file names no subsystems; reactions are grouped by the subsystem or pathway that their identifiers have in BiGG, VMH, KEGG or MetaCyc, so a group may be only a fragment of its pathway.

- N2-Acetyl-L-ornithine + H2O -> Acetate + Ornithine in the cytosol. Acetylornithine deacetylase (EC 3.5.1.16), encoded by WP_014981449.1.
- Carbamoyl phosphate + Ornithine <-> L-Citrulline + H+ + Phosphate in the cytosol. Ornithine carbamoyltransferase (EC 2.1.3.3), encoded by WP_014983523.1.
- L-Aspartate + ATP + L-Citrulline -> AMP + N(omega)-(L-Arginino)succinate + H+ + Diphosphate in the cytosol. Argininosuccinate synthase (EC 6.3.4.5), encoded by CEQ30_RS15730 [WP_014983525_1].
- N(omega)-(L-Arginino)succinate <-> L-Arginine + Fumarate in the cytosol. Argininosuccinate lyase (EC 4.3.2.1), encoded by WP_014983527.1.
- L-Arginine + H+ -> Agmatine + CO2 in the cytosol. Arginine decarboxylase (EC 4.1.1.19), encoded by WP_014984636.1 or WP_014987659.1.
- Agmatine + H2O -> Putrescine + Urea in the cytosol. Agmatinase (EC 3.5.3.11), encoded by WP_014984609.1.
- 2-Oxoglutarate + Putrescine -> 4-Aminobutanal + L-Glutamate in the cytosol. Putrescine Transaminase (EC 2.6.1.82), encoded by WP_014986893.1 or WP_081594148.1.
- 4-Aminobutanal + H2O + NAD+ -> 4-Aminobutanoate + 2 H+ + NADH in the cytosol. Aminobutyraldehyde dehydrogenase (EC 1.2.1.3), encoded by WP_014980927.1 or WP_014985063.1 or WP_014985314.1.
- 4-Aminobutanoate + 2-Oxoglutarate -> L-Glutamate + Succinic semialdehyde in the cytosol. 4-aminobutyrate transaminase (EC 2.6.1.19), encoded by WP_014981967.1 or WP_014985316.1 or WP_014986893.1 or WP_081593987.1.
- Acetyl-CoA + L-Glutamate -> N-Acetyl-L-glutamate + CoA + H+ in the cytosol. N-acetylglutamate synthase (EC 2.3.1.1), encoded by WP_014983519.1 or WP_081594184.1.
- N-Acetyl-L-glutamate + ATP -> N-Acetyl-L-glutamyl 5-phosphate + ADP in the cytosol. Acetylglutamate kinase (EC 2.7.2.8), encoded by WP_014983521.1.
- N-Acetyl-L-glutamate 5-semialdehyde + NADP+ + Phosphate <-> N-Acetyl-L-glutamyl 5-phosphate + H+ + NADPH in the cytosol. N-acetyl-g-glutamyl-phosphate reductase (EC 1.2.1.38), encoded by WP_041563757.1.
- N2-Acetyl-L-ornithine + 2-Oxoglutarate <-> N-Acetyl-L-glutamate 5-semialdehyde + L-Glutamate in the cytosol. Acetylornithine transaminase (EC 2.6.1.11), encoded by WP_014983522.1 or WP_081593987.1.
- N-Acetyl-L-glutamate 5-semialdehyde + H2O -> Acetate + L-Glutamate 5-semialdehyde in the cytosol. N-acetylornithine deacetylase, encoded by WP_014981449.1.
- L-Glutamate 5-semialdehyde -> 1-Pyrroline-5-carboxylate + H+ + H2O in the cytosol. L-glutamate 5-semialdehyde dehydratase (spontaneous), spontaneous (no gene).
- 1-Pyrroline-5-carboxylate + 2 H2O + NAD+ -> L-Glutamate + H+ + NADH in the cytosol. 1-pyrroline-5-carboxylate dehydrogenase (EC 1.5.1.12), encoded by WP_014983698.1 or WP_014987976.1.
- ATP + L-Glutamate -> ADP + L-Glutamate 5-phosphate in the cytosol. Glutamate 5-kinase (EC 2.7.2.11), encoded by WP_041563567.1.
- L-Glutamate 5-phosphate + H+ + NADPH -> L-Glutamate 5-semialdehyde + NADP+ + Phosphate in the cytosol. Glutamate-5-semialdehyde dehydrogenase (EC 1.2.1.41), encoded by WP_014982665.1.
- L-Glutamate 5-phosphate + H+ + NADH -> L-Glutamate 5-semialdehyde + NAD+ + Phosphate in the cytosol. Glutamate 5 semialdehyde dehydrogenase (EC 1.2.1.41), encoded by WP_014982665.1.
- L-Glutamate + 2-keto-4-methylthiobutyrate -> 2-Oxoglutarate + L-Methionine in the cytosol. 2-keto-4-methylthiobutyrate transamination (EC 2.6.1.5, 2.6.1.57), encoded by WP_014983457.1.
- 2-Oxoglutarate + Ornithine -> L-Glutamate + L-Glutamate 5-semialdehyde in the cytosol. Ornithine transaminase (EC 2.6.1.13), encoded by WP_081594148.1.
- 1-Pyrroline-5-carboxylate + 2 H+ + NADPH -> NADP+ + L-Proline in the cytosol. Pyrroline-5-carboxylate reductase (EC 1.5.1.2), encoded by WP_014988571.1.
- FAD + L-Proline -> 1-Pyrroline-5-carboxylate + FADH2 + H+ in the cytosol. Proline dehydrogenase (EC 1.5.99.8), encoded by WP_014983698.1 or WP_014984117.1.
- 1-Pyrroline-5-carboxylate + 2 H+ + NADH -> NAD+ + L-Proline in the cytosol. Pyrroline-5-carboxylate reductase(nadh) (EC 1.5.99.8), encoded by WP_014988571.1.
- H2O + NAD+ + Succinic semialdehyde -> 2 H+ + NADH + Succinate in the cytosol. Succinate-semialdehyde dehydrogenase (NAD) (EC 1.2.1.24), encoded by WP_014985290.1 or WP_014985516.1 or WP_014986229.1 or WP_014986892.1.
- H2O + NADP+ + Succinic semialdehyde -> 2 H+ + NADPH + Succinate in the cytosol. Succinate-semialdehyde dehydrogenase (NADP) (EC 1.2.1.79), encoded by WP_014985290.1 or WP_014985317.1 or WP_014986019.1 or WP_014986229.1 or WP_014986892.1 or WP_014988339.1 or WP_014988944.1.
- S-Adenosylmethioninamine + Putrescine -> 5-Methylthioadenosine + H+ + Spermidine in the cytosol. Spermidine synthase (EC 2.5.1.16), no gene assigned.
- 5-Methylthioadenosine + Phosphate -> Adenine + 5-Methylthio-5-deoxy-D-ribose 1-phosphate in the cytosol. 5  methylthioadenosine phosphorylase (EC 2.4.2.28), encoded by WP_014985137.1.
- 5-Methylthio-5-deoxy-D-ribose 1-phosphate <-> 5-Methylthio-5-deoxy-D-ribulose 1-phosphate in the cytosol. 5-methylthioribose-1-phosphate isomerase (EC 5.3.1.23), encoded by WP_014985139.1 or WP_014987742.1.
- 5-Methylthio-5-deoxy-D-ribulose 1-phosphate -> H2O + 2,3-diketo-5-methylthio-1-phosphopentane in the cytosol. 5-Methylthio-5-deoxy-D-ribulose 1-phosphate dehydratase (EC 4.2.1.109), no gene assigned.
- 3 H2O + 2,3-diketo-5-methylthio-1-phosphopentane -> Formate + 6 H+ + Phosphate + 2-keto-4-methylthiobutyrate in the cytosol. 2 3 diketo 5 methylthio 1 phosphopentane degradation reaction, no gene assigned.
- L-Arginine + Pyruvate <-> L-Alanine + 2-Oxoarginine in the cytosol. L Arginine pyruvate transaminase (EC 2.6.1.84), encoded by WP_014982967.1.
- H+ + 2-Oxoarginine -> CO2 + 4-Guanidinobutanal in the cytosol. Oxoarginine decarboxylase (EC 4.1.1.75), no gene assigned.
- H2O + NAD+ + 4-Guanidinobutanal -> 2 H+ + NADH + 4 Guanidinobutanoate in the cytosol. 4 Guanidinobutanoate (EC 1.2.1.54), encoded by WP_014988013.1.
- H2O + 4 Guanidinobutanoate -> 4-Aminobutanoate + Urea in the cytosol. 4-Guanidinobutanoate amidinohydrolase (EC 3.5.3.7), encoded by WP_014984609.1.
- Ornithine -> Ammonium + L-Proline in the cytosol. Ornithine cyclodeaminase (EC 4.3.1.12), encoded by WP_014982976.1 or WP_014985279.1.
- H+ + Ornithine -> CO2 + Putrescine in the cytosol. Ornithine Decarboxylase (EC 4.1.1.17), encoded by WP_014986744.1.
- S-Adenosyl-L-methionine + H+ -> S-Adenosylmethioninamine + CO2 in the cytosol. Adenosylmethionine decarboxylase (EC 4.1.1.50), encoded by WP_014986745.1.
- H2O + L-Prolinylglycine -> Glycine + L-Proline in the cytosol. Aminopeptidase (pro-gly), encoded by WP_014983080.1.
- 2 ATP + L-Glutamine + H2O + Bicarbonate -> 2 ADP + Carbamoyl phosphate + L-Glutamate + 2 H+ + Phosphate in the cytosol. Carbamoyl-phosphate synthase (glutamine-hydrolysing) (EC 6.3.5.5), encoded by WP_014986452.1 or WP_041562928.1.

Genes: WP_014981967.1, WP_014985316.1, WP_014986893.1, WP_081593987.1, WP_014980927.1, WP_014985063.1, WP_014985314.1, WP_014983521.1, WP_014983519.1, WP_081594184.1, WP_014981449.1, WP_014983522.1, WP_014986745.1, WP_014984609.1, WP_041563757.1, WP_014983080.1, WP_014984636.1, WP_014987659.1, WP_014983527.1, CEQ30_RS15730, WP_014982967.1, WP_014986452.1, WP_041562928.1, WP_014982665.1, WP_014988013.1, WP_041563567.1, WP_014985137.1, WP_014985139.1, WP_014987742.1, WP_014983523.1, WP_014982976.1, WP_014985279.1, WP_014986744.1, WP_081594148.1, WP_014983698.1, WP_014987976.1, WP_014988571.1, WP_014984117.1, WP_014985290.1, WP_014985516.1, WP_014986229.1, WP_014986892.1, WP_014985317.1, WP_014986019.1, WP_014988339.1, WP_014988944.1, WP_014983457.1

Subsystem: Arginine and proline metabolism